Organism: Marinobacter daqiaonensis. Proteins placed by automatic annotation (unreviewed entries).

Sub-pathway: lipid IV(A) from (3R)-3-hydroxytetradecanoyl-[acyl-carrier-protein] and UDP-N-acetyl-alpha-D-glucosamine
Step 1 of 6: acyl-[acyl-carrier-protein]--UDP-N-acetylglucosamine O-acyltransferase (EC 2.3.1.129). Genes: lpxA (SAMN05216203_0980, A0A1I6H8B1)
  a (3R)-hydroxyacyl-[ACP] + UDP-N-acetyl-alpha-D-glucosamine = a UDP-3-O-[(3R)-3-hydroxyacyl]-N-acetyl-alpha-D-glucosamine + holo-[ACP] [RHEA:67812]
Step 2 of 6: UDP-3-O-acyl-N-acetylglucosamine deacetylase (EC 3.5.1.108). Genes: lpxC (SAMN05216203_2611, A0A1I6J360)
  a UDP-3-O-[(3R)-3-hydroxyacyl]-N-acetyl-alpha-D-glucosamine + H2O = a UDP-3-O-[(3R)-3-hydroxyacyl]-alpha-D-glucosamine + acetate [RHEA:67816]
Step 4 of 6: UDP-2,3-diacylglucosamine diphosphatase (EC 3.6.1.54). Genes: lpxH (SAMN05216203_0829, A0A1I6H3B5)
  UDP-2-N,3-O-bis[(3R)-3-hydroxytetradecanoyl]-alpha-D-glucosamine + H2O = 2-N,3-O-bis[(3R)-3-hydroxytetradecanoyl]-alpha-D-glucosaminyl 1-phosphate + UMP + 2 H(+) [RHEA:25213]
Step 6 of 6: tetraacyldisaccharide 4'-kinase (EC 2.7.1.130). Genes: lpxK (SAMN05216203_0745, A0A1I6H1R4)
  a lipid A disaccharide + ATP = a lipid IVA + ADP + H(+) [RHEA:67840]

Pathway: lipid IV(A) biosynthesis (glycolipid biosynthesis) in Marinobacter daqiaonensis.
